EMBL GEMs Rhodococcus pyridinivorans SB3094: Nucleotide Metabolism
Organism: Rhodococcus pyridinivorans SB3094
3 reactions and 3 genes.
The model file names no subsystems; reactions are grouped by the subsystem or pathway that their identifiers have in BiGG, VMH, KEGG or MetaCyc, so a group may be only a fragment of its pathway.

1. Adenylate kinase (Inorganic triphosphate) (ADK2), EC 2.7.4.3
   AMP + Inorganic triphosphate ⇌ ADP + Diphosphate  (cytosol)
   Genes: Y013_RS08240

2. CTP synthase  NH3 (CTPS1), EC 6.3.4.2
   ATP + Ammonium + UTP → ADP + CTP + 2 H+ + Phosphate  (cytosol)
   Genes: Y013_RS04485

3. 5-Methylcytosine aminohydrolase (MCSNAH), EC 3.5.4.1
   H+ + H2O + 5-Methylcytosine ⇌ Ammonium + Thymine  (cytosol)
   Genes: Y013_RS17295